Glycolate biosynthesis in Aurantiacibacter spongiae

Class: Organic acid metabolism. Proteins placed by automatic annotation (unreviewed entries).

Sub-pathway: glycolate from 2-phosphoglycolate
Step 1 of 1: phosphoglycolate phosphatase (EC 3.1.3.18). Genes: EG799_04070 (A0A3N5CQK5)
  2-phosphoglycolate + H2O = glycolate + phosphate [RHEA:14369]
